GMP biosynthesis in Massariosphaeria phaeospora

Class: Purine metabolism. Proteins placed by automatic annotation (unreviewed entries).

Sub-pathway: GMP from XMP (L-Gln route)
Step 1 of 1: GMP synthase (glutamine-hydrolyzing) (EC 6.3.5.2). Genes: BDV95DRAFT_584588 (A0A7C8HZJ8)
  XMP + L-glutamine + ATP + H2O = GMP + L-glutamate + AMP + diphosphate + 2 H(+) [RHEA:11680]
